Beta-alanine biosynthesis III

Organism: Eucalyptus grandis
Source: Plant Reactome R-EGR-1119297; GO: beta-alanine biosynthetic process (GO:0019483)

Inferred computationally, by protein orthology, from the curated rice pathway; names of forms and residue numbers follow that pathway's proteins.

Part of: Amino acid biosynthesis

Steps, following the curated links (steps without a link are placed after those that make their inputs):

(1) Conversion of uracil to dihydrouracil
Inputs: NADPH + Ura
Outputs: 5,6-Dihydrouracil + NADP+
Compartment: plastid stroma
Enzyme or catalyst: LOC104425851, dihydropyrimidine dehydrogenase (NADP+) activity (EC 1.3.1.2)
Where:
  Ura = uracil

(2) Conversion of dihydrouracil to ureidopropionate
Inputs: H2O + 5,6-Dihydrouracil
Outputs: UPROP
Compartment: cytosol
Enzyme or catalyst: Homologues of dihydropyrimidinase, dihydropyrimidinase activity (EC 3.5.2.2)
Where:
  UPROP = N-carbamoyl-beta-alaninate
  Homologues of dihydropyrimidinase = any of LOC104421457, LOC104421456
Leads to: step 3

(3) Formation of Beta-alanine from ureidopropionate
Inputs: H2O + UPROP
Outputs: NH3 + CO2 + b-Ala
Compartment: cytosol
Enzyme or catalyst: Homologues of Beta-ureidopropionase, beta-ureidopropionase activity (EC 3.5.1.6)
Where:
  b-Ala = beta-alanine zwitterion
  Homologues of Beta-ureidopropionase = any of LOC104452857, EUGRSUZ_G00867, EUGRSUZ_G00862
Leads on, in another pathway, to: Beta-alanine betaine biosynthesis

Participating genes (6): EUGRSUZ_G00862, EUGRSUZ_G00867, LOC104421456, LOC104421457, LOC104425851, LOC104452857